IMP biosynthesis via de novo pathway in Kocuria sediminis

Class: Purine metabolism. Proteins placed by automatic annotation (unreviewed entries).

Sub-pathway: IMP from 5-formamido-1-(5-phospho-D-ribosyl)imidazole-4-carboxamide
Step 1 of 1: IMP cyclohydrolase (EC 3.5.4.10); phosphoribosylaminoimidazolecarboxamide formyltransferase (EC 2.1.2.3). Genes: purH (GMA12_05195, A0A6N8GHZ9)
  IMP + H2O = 5-formamido-1-(5-phospho-D-ribosyl)imidazole-4-carboxamide [RHEA:18445]
  (6R)-10-formyltetrahydrofolate + 5-amino-1-(5-phospho-beta-D-ribosyl)imidazole-4-carboxamide = 5-formamido-1-(5-phospho-D-ribosyl)imidazole-4-carboxamide + (6S)-5,6,7,8-tetrahydrofolate [RHEA:22192]

Sub-pathway: N(1)-(5-phospho-D-ribosyl)glycinamide from 5-phospho-alpha-D-ribose 1-diphosphate
Step 1 of 2: amidophosphoribosyltransferase (EC 2.4.2.14). Genes: purF (GMA12_03025, A0A6N8GMW6)
  5-phospho-beta-D-ribosylamine + L-glutamate + diphosphate = 5-phospho-alpha-D-ribose 1-diphosphate + L-glutamine + H2O [RHEA:14905]
Step 2 of 2: phosphoribosylamine--glycine ligase (EC 6.3.4.13). Genes: purD (GMA12_03045, A0A6N8GGS5)
  5-phospho-beta-D-ribosylamine + glycine + ATP = N(1)-(5-phospho-beta-D-ribosyl)glycinamide + ADP + phosphate + H(+) [RHEA:17453]

Sub-pathway: N(2)-formyl-N(1)-(5-phospho-D-ribosyl)glycinamide from N(1)-(5-phospho-D-ribosyl)glycinamide (10-formyl THF route)
Step 1 of 1: phosphoribosylglycinamide formyltransferase 1 (EC 2.1.2.2). Genes: purN (GMA12_05200, A0A6N8GIG8)
  N(1)-(5-phospho-beta-D-ribosyl)glycinamide + (6R)-10-formyltetrahydrofolate = N(2)-formyl-N(1)-(5-phospho-beta-D-ribosyl)glycinamide + (6S)-5,6,7,8-tetrahydrofolate + H(+) [RHEA:15053]

Sub-pathway: 5-amino-1-(5-phospho-D-ribosyl)imidazole from N(2)-formyl-N(1)-(5-phospho-D-ribosyl)glycinamide
Step 1 of 2: phosphoribosylformylglycinamidine synthase (EC 6.3.5.3). Genes: purS (GMA12_15670, A0A6N8GTB7), purL (GMA12_15680, A0A6N8GUG4)
  N(2)-formyl-N(1)-(5-phospho-beta-D-ribosyl)glycinamide + L-glutamine + ATP + H2O = 2-formamido-N(1)-(5-O-phospho-beta-D-ribosyl)acetamidine + L-glutamate + ADP + phosphate + H(+) [RHEA:17129]
Step 1 of 2: phosphoribosylformylglycinamidine synthase (EC 6.3.5.3); glutaminase (EC 3.5.1.2). Genes: purQ (GMA12_15675, A0A6N8GUU0)
  N(2)-formyl-N(1)-(5-phospho-beta-D-ribosyl)glycinamide + L-glutamine + ATP + H2O = 2-formamido-N(1)-(5-O-phospho-beta-D-ribosyl)acetamidine + L-glutamate + ADP + phosphate + H(+) [RHEA:17129]
  L-glutamine + H2O = L-glutamate + NH4(+) [RHEA:15889]
Step 2 of 2: phosphoribosylformylglycinamidine cyclo-ligase (EC 6.3.3.1). Genes: purM (GMA12_03020, A0A6N8GLJ3)
  2-formamido-N(1)-(5-O-phospho-beta-D-ribosyl)acetamidine + ATP = 5-amino-1-(5-phospho-beta-D-ribosyl)imidazole + ADP + phosphate + H(+) [RHEA:23032]

Sub-pathway: 5-amino-1-(5-phospho-D-ribosyl)imidazole-4-carboxylate from 5-amino-1-(5-phospho-D-ribosyl)imidazole (N5-CAIR route)
Step 1 of 2: 5-(carboxyamino)imidazole ribonucleotide synthase (EC 6.3.4.18). Genes: purK (GMA12_04750, A0A6N8GJN2)
  5-amino-1-(5-phospho-beta-D-ribosyl)imidazole + hydrogencarbonate + ATP = 5-carboxyamino-1-(5-phospho-D-ribosyl)imidazole + ADP + phosphate + 2 H(+) [RHEA:19317]
Step 2 of 2: 5-(carboxyamino)imidazole ribonucleotide mutase (EC 5.4.99.18). Genes: purE (GMA12_04755, A0A6N8GMG0)
  5-carboxyamino-1-(5-phospho-D-ribosyl)imidazole + H(+) = 5-amino-1-(5-phospho-D-ribosyl)imidazole-4-carboxylate [RHEA:13193]

Sub-pathway: 5-amino-1-(5-phospho-D-ribosyl)imidazole-4-carboxamide from 5-amino-1-(5-phospho-D-ribosyl)imidazole-4-carboxylate
Step 1 of 2: phosphoribosylaminoimidazolesuccinocarboxamide synthase (EC 6.3.2.6). Genes: purC (GMA12_03050, A0A6N8GHD8)
  5-amino-1-(5-phospho-D-ribosyl)imidazole-4-carboxylate + L-aspartate + ATP = (2S)-2-[5-amino-1-(5-phospho-beta-D-ribosyl)imidazole-4-carboxamido]succinate + ADP + phosphate + 2 H(+) [RHEA:22628]
Step 2 of 2: adenylosuccinate lyase (EC 4.3.2.2). Genes: purB (GMA12_02525, A0A6N8GH45)
  N(6)-(1,2-dicarboxyethyl)-AMP = fumarate + AMP [RHEA:16853]
  (2S)-2-[5-amino-1-(5-phospho-beta-D-ribosyl)imidazole-4-carboxamido]succinate = 5-amino-1-(5-phospho-beta-D-ribosyl)imidazole-4-carboxamide + fumarate [RHEA:23920]

Sub-pathway: formate from 10-formyl-5,6,7,8-tetrahydrofolate
Step 1 of 1: formyltetrahydrofolate deformylase (EC 3.5.1.10). Genes: purU (GMA12_05285, A0A6N8GHC0), purU (GMA12_17580, A0A6N8GQ66), purU (GMA12_17635, A0A6N8GRP1), purU (GMA12_14155, A0A6N8GTL6)
  (6R)-10-formyltetrahydrofolate + H2O = (6S)-5,6,7,8-tetrahydrofolate + formate + H(+) [RHEA:19833]
